Organism: Chara braunii
Source: MapMan bin assignment (PLAZA 5.0)

Genes assigned to this bin (2):
- CBR_g44575
- CBR_g45762

MapMan bin: DNA damage response > nucleotide excision repair (NER) > multi-functional TFIIh complex > core module > subunit TFB2
Identifier: 14.6.3.2.5
Parent bin: DNA damage response > nucleotide excision repair (NER) > multi-functional TFIIh complex > core module
